tRNA modification in Anaeropeptidivorans aminofermentans M39

Genome GCF_940670685.1 (Clostridia); 36 of 67 orthologous groups present.

- DusA, tRNA-dihydrouridine synthase (COG0042; EC 1.3.1.91): NBX03_RS13000 (WP_250230281.1, 317 aa)
- MiaA, tRNA A37 N6-isopentenylltransferase MiaA (COG0324; EC 2.5.1.75): NBX03_RS08820 (WP_250227419.1, 320 aa)
- MiaB, tRNA A37 methylthiotransferase MiaB (COG0621; EC 2.8.4.3): NBX03_RS03520 (WP_267134870.1, 433 aa), NBX03_RS08840 (WP_250227423.1, 474 aa), NBX03_RS12205 (WP_250230275.1, 446 aa)
- TsaB, tRNA A37 threonylcarbamoyladenosine modification protein TsaB (COG1214): NBX03_RS10135 (WP_250227661.1, 235 aa)
- TsaC, tRNA A37 threonylcarbamoyladenosine synthetase subunit TsaC/SUA5/YrdC (COG0009; EC 2.7.7.87): NBX03_RS04945 (WP_250229642.1, 347 aa)
- TsaD, tRNA A37 threonylcarbamoyltransferase TsaD (COG0533; EC 2.3.1.234): NBX03_RS10175 (WP_250227669.1, 340 aa)
- TsaE, tRNA A37 threonylcarbamoyladenosine biosynthesis protein TsaE (COG0802): NBX03_RS10140 (WP_250227662.1, 143 aa)
- TcdA, tRNA A37 threonylcarbamoyladenosine dehydratase (COG1179): NBX03_RS04000 (WP_250229479.1, 246 aa)
- TrmB, tRNA G46 N7-methylase TrmB (COG0220; EC 2.1.1.33): NBX03_RS09040 (WP_250227458.1, 216 aa)
- TrmD, tRNA G37 N-methylase TrmD (COG0336; EC 2.1.1.228): NBX03_RS07955 (WP_250227255.1, 225 aa)
- MnmA, tRNA U34 2-thiouridine synthase MnmA/TrmU, contains the PP-loop ATPase domain (COG0482; EC 2.8.1.13): NBX03_RS02075 (WP_250229127.1, 360 aa)
- MnmE, tRNA U34 5-carboxymethylaminomethyl modifying GTPase MnmE/TrmE (COG0486): NBX03_RS15810 (WP_250228723.1, 455 aa)
- MnmG, tRNA U34 5-carboxymethylaminomethyl modifying enzyme MnmG/GidA (COG0445): NBX03_RS15805 (WP_250228722.1, 626 aa)
- PcnB, tRNA nucleotidyltransferase/poly(A) polymerase (COG0617; EC 2.7.7.72): NBX03_RS12800 (WP_250228154.1, 405 aa)
- QueA, S-adenosylmethionine:tRNA-ribosyltransferase-isomerase (queuine synthetase) (COG0809; EC 2.4.99.17): NBX03_RS04700 (WP_250229595.1, 340 aa)
- QueG, Epoxyqueuosine reductase QueG (queuosine biosynthesis) (COG1600; EC 1.17.99.6): NBX03_RS01775 (WP_250229069.1, 335 aa), NBX03_RS05315 (WP_250229714.1, 279 aa), NBX03_RS15370 (WP_250228648.1, 254 aa)
- SpoU, tRNA G18 (ribose-2'-O)-methylase SpoU (COG0566; EC 2.1.1.34): NBX03_RS07675 (WP_250230160.1, 266 aa), NBX03_RS08300 (WP_250227324.1, 290 aa)
- TadA, tRNA(Arg) A34 adenosine deaminase TadA (COG0590; EC 3.5.4.33): NBX03_RS02220 (WP_250229155.1, 153 aa)
- RluF, tRNA(Tyr)-35 pseudouridylate synthase RluF (COG1187): NBX03_RS08485 (WP_250230253.1, 234 aa)
- Tgt, Queuine/archaeosine tRNA-ribosyltransferase (COG0343; EC 2.4.2.29): NBX03_RS08945 (WP_250227442.1, 376 aa)
- TilS, tRNA(Ile)-lysidine synthase TilS/MesJ or tRNA-C32 2-thiocytidine synthase TtcA (COG0037; EC 6.3.4.19;EC 2.8.1.-): NBX03_RS03060 (WP_250229309.1, 460 aa), NBX03_RS03715 (WP_250229431.1, 246 aa)
- TmcA, tRNA(Met) C34 N-acetyltransferase TmcA (COG1444; EC 2.3.1.193): NBX03_RS04520 (WP_250229560.1, 146 aa)
- TmcAL, tRNA(Met) C34-N4-acetylcytidine synthase TmcAL (COG1323; EC 6.3.4.-): NBX03_RS07545 (WP_250230135.1, 407 aa)
- Trm4, tRNA-C34 or C48 C5-methylase Trm4/Trm9 (COG0144; EC:2.1.1.229;EC 2.1.1.-): NBX03_RS02305 (WP_250229171.1, 443 aa), NBX03_RS10110 (WP_250227656.1, 453 aa)
- TrmA, tRNA/tmRNA/rRNA uracil-C5-methylase, TrmA/RlmC/RlmD family (COG2265; EC 2.1.1.35;EC 2.1.1.189;EC 2.1.1.190): NBX03_RS11120 (WP_250227847.1, 461 aa), NBX03_RS14855 (WP_250228552.1, 453 aa)
- CmoB, tRNA-U34 carboxymethyltransferase CmoB (COG0500; EC 2.5.1.-): NBX03_RS13015 (WP_250228196.1, 383 aa), NBX03_RS14125 (WP_250228417.1, 279 aa)
- CmoM, tRNA-U34 5-carboxymethoxyuridine methylase CmoM (COG2227; EC:2.1.1.-): NBX03_RS14110 (WP_250228414.1, 245 aa), NBX03_RS14370 (WP_250228462.1, 245 aa)
- TapT, tRNA-U47 aminocarboxypropyltransferase TapT (COG1187; EC:2.5.1.25): NBX03_RS08485 (WP_250230253.1, 234 aa)
- TrmK, tRNA-A22 N1-methylase (COG2384; EC 2.1.1.217): NBX03_RS11820 (WP_250227977.1, 230 aa)
- TrmL, tRNA(Leu) C34 or U34 (ribose-2'-O)-methylase TrmL, contains SPOUT domain (COG0219; EC 2.1.1.207): NBX03_RS04665 (WP_250229588.1, 163 aa)
- TrmN6, tRNA1(Val) A37 N6-methylase TrmN6 (COG4123; EC 2.1.1.223): NBX03_RS12730 (WP_250230279.1, 248 aa)
- TrmO, tRNA (Thr-GGU) A37 N6-methylase (COG1720; EC 2.1.1.-): NBX03_RS12110 (WP_250230274.1, 158 aa)
- TrmR, tRNA 5-hydroxyU34 O-methylase TrmR/YrrM (COG4122; EC 2.1.1.-): NBX03_RS09075 (WP_250227463.1, 227 aa)
- Trm14, tRNA-G6 N2-methylase Trm14 (COG0116; EC 2.1.1.256): NBX03_RS07895 (WP_250227243.1, 381 aa)
- TruA, tRNA-U38,U39,U40 pseudouridine synthase TruA (COG0101; EC 5.4.99.12): NBX03_RS04710 (WP_250229597.1, 248 aa), NBX03_RS13240 (WP_250228246.1, 244 aa)
- TruB, tRNA-U55 pseudouridine synthase TruB (COG0130; EC 5.4.99.25): NBX03_RS08655 (WP_250227389.1, 302 aa)
Not found in this genome: MiaE (COG4445), Bud32 (COG3642), Pcc1 (COG2892), Trm11 (COG1041), MnmC (COG4121), QueC (COG0603), QueD (COG0720), QueE (COG0602), QueFC (COG0780), CCA1 (COG1746), Cgi121 (COG1617), Gcd14 (COG2519), Pus10 (COG1258), SEN2 (COG1676), SelU (COG2603), Tan1 (COG1818), Thg1 (COG4021), TiaS (COG1571), Trl1 (COG5324), Trm5 (COG2520), Trm7 (COG0293), TrmFO (COG1206), TrmJ (COG0565), Dcm (COG0270), TrmY (COG1901), Trm1 (COG1867), Trm10 (COG2419), TruD (COG0585), Tyw1 (COG0731), Tyw3 (COG1590),  (COG2117)
